Glycolysis in Pectobacterium parmentieri SCC3193

Genome GCF_000260925.1 (Gammaproteobacteria); 11 of 18 orthologous groups present.

- Glk, Glucokinase (COG0837; EC 2.7.1.2): W5S_RS14770 (WP_014700660.1, 321 aa)
  D-glucose + ATP = D-glucose 6-phosphate + ADP + H(+)
- Pgi, Glucose-6-phosphate isomerase (COG0166; EC 5.3.1.9): W5S_RS19895 (WP_014701590.1, 549 aa)
  alpha-D-glucose 6-phosphate = beta-D-fructose 6-phosphate
- PfkA, 6-phosphofructokinase, ATP- or PPi-dependent (COG0205; EC 2.7.1.11;EC 2.7.1.90): W5S_RS00685 (WP_012821982.1, 320 aa), W5S_RS10685 (WP_014699877.1, 326 aa)
  beta-D-fructose 6-phosphate + ATP = beta-D-fructose 1,6-bisphosphate + ADP + H(+); beta-D-fructose 6-phosphate + diphosphate = beta-D-fructose 1,6-bisphosphate + phosphate + H(+)
- RbsK, 6-phosphofructokinase, ribokinase family (COG0524; EC 2.7.1.11): W5S_RS00410 (WP_012821935.1, 310 aa), W5S_RS02035 (WP_014698573.1, 311 aa), W5S_RS14465 (WP_014700597.1, 634 aa), W5S_RS16055 (WP_014700865.1, 325 aa), W5S_RS18710 (WP_014701368.1, 318 aa), W5S_RS20785 (WP_014701729.1, 403 aa), W5S_RS22870 (WP_014702113.1, 308 aa)
  beta-D-fructose 6-phosphate + ATP = beta-D-fructose 1,6-bisphosphate + ADP + H(+)
- Fba, Fructose bisphosphate aldolase, class II (COG0191; EC 4.1.2.13): W5S_RS01730 (WP_012822134.1, 286 aa), W5S_RS01735 (WP_012822135.1, 283 aa), W5S_RS11530 (WP_014700040.1, 292 aa), W5S_RS19605 (WP_014701539.1, 358 aa)
  beta-D-fructose 1,6-bisphosphate = D-glyceraldehyde 3-phosphate + dihydroxyacetone phosphate
- TpiA, Triosephosphate isomerase (COG0149; EC 5.3.1.1): W5S_RS00865 (WP_014698470.1, 255 aa), W5S_RS04310 (WP_014698818.1, 274 aa)
  D-glyceraldehyde 3-phosphate = dihydroxyacetone phosphate
- GapA, Glyceraldehyde-3-phosphate dehydrogenase (COG0057; EC 1.2.1.12): W5S_RS10730 (WP_014699886.1, 331 aa), W5S_RS19615 (WP_015731299.1, 338 aa)
  D-glyceraldehyde 3-phosphate + phosphate + NAD(+) = (2R)-3-phospho-glyceroyl phosphate + NADH + H(+)
- Pgk, 3-phosphoglycerate kinase (COG0126; EC 2.7.2.3): W5S_RS19610 (WP_005973111.1, 387 aa)
  (2R)-3-phosphoglycerate + ATP = (2R)-3-phospho-glyceroyl phosphate + ADP
- GpmA, Phosphoglycerate mutase, BPG-dependent (COG0588; EC 5.4.2.11): W5S_RS14865 (WP_005973959.1, 250 aa)
  (2R)-2-phosphoglycerate = (2R)-3-phosphoglycerate
- Eno, Enolase (COG0148; EC 4.2.1.11): W5S_RS16800 (WP_014701003.1, 429 aa), W5S_RS17870 (WP_005974669.1, 431 aa)
  (2R)-2-phosphoglycerate = phosphoenolpyruvate + H2O
- PykF, Pyruvate kinase (COG0469; EC 2.7.1.40): W5S_RS10035 (WP_014699763.1, 480 aa), W5S_RS13230 (WP_025918570.1, 470 aa), W5S_RS18235 (WP_014701269.1, 480 aa)
  pyruvate + ATP = phosphoenolpyruvate + ADP + H(+)
Not found in this genome: Hxk (COG5026), OxdD (COG2140), Pfk2 (COG4809), Fba1 (COG3588), FbaB (COG1830), GpmI (COG0696), ApgM (COG3635)
